Organism: Actinidia chinensis
Source: MapMan bin assignment (PLAZA 5.0)

Genes assigned to this bin (3):
- Actinidia17639
- Actinidia26306
- Actinidia36324

MapMan bin: Redox homeostasis > ascorbate-based redox regulation > ascorbate metabolism > L-galactose biosynthesis pathway > phosphomannose isomerase (PMI)
Identifier: 10.5.6.1.1
Parent bin: Redox homeostasis > ascorbate-based redox regulation > ascorbate metabolism > L-galactose biosynthesis pathway
